N-acetylmuramate degradation in Rufibacter radiotolerans

Class: Amino-sugar metabolism. Proteins placed by automatic annotation (unreviewed entries).

Member: N-acetylmuramic acid 6-phosphate etherase (EC 4.2.1.126). Genes: murQ (TH63_19290, A0A0H4VN12)
  N-acetyl-D-muramate 6-phosphate + H2O = N-acetyl-D-glucosamine 6-phosphate + (R)-lactate [RHEA:26410]
